Thiamine diphosphate biosynthesis in Capsicum baccatum

Class: Cofactor biosynthesis. Proteins placed by automatic annotation (unreviewed entries).

Sub-pathway: 4-methyl-5-(2-phosphoethyl)-thiazole from 5-(2-hydroxyethyl)-4-methylthiazole
Step 1 of 1: hydroxyethylthiazole kinase (EC 2.7.1.50). Genes: CQW23_12946 (A0A2G2WTZ8)
  5-(2-hydroxyethyl)-4-methylthiazole + ATP = 4-methyl-5-(2-phosphooxyethyl)-thiazole + ADP + H(+) [RHEA:24212]

Sub-pathway: thiamine diphosphate from thiamine
Step 1 of 1: thiamine diphosphokinase (EC 2.7.6.2). Genes: CQW23_22236 (A0A2G2W0D5)
  thiamine + ATP = thiamine diphosphate + AMP + H(+) [RHEA:11576]

Sub-pathway: thiamine phosphate from 4-amino-2-methyl-5-diphosphomethylpyrimidine and 4-methyl-5-(2-phosphoethyl)-thiazole
Step 1 of 1: thiamine phosphate synthase (EC 2.5.1.3). Genes: CQW23_20459 (A0A2G2W8P4)
  2-[(2R,5Z)-2-carboxy-4-methylthiazol-5(2H)-ylidene]ethyl phosphate + 4-amino-2-methyl-5-(diphosphooxymethyl)pyrimidine + 2 H(+) = thiamine phosphate + CO2 + diphosphate [RHEA:47844]
  2-(2-carboxy-4-methylthiazol-5-yl)ethyl phosphate + 4-amino-2-methyl-5-(diphosphooxymethyl)pyrimidine + 2 H(+) = thiamine phosphate + CO2 + diphosphate [RHEA:47848]
  4-methyl-5-(2-phosphooxyethyl)-thiazole + 4-amino-2-methyl-5-(diphosphooxymethyl)pyrimidine + H(+) = thiamine phosphate + diphosphate [RHEA:22328]
